# Protein homeostasis > ubiquitin-proteasome system > ubiquitin-fold protein conjugation > Cullin-based ubiquitylation complexes > CUL4-DDB1 E3 ubiquitin ligase complexes

Organism: Physcomitrium patens
Source: MapMan bin assignment (PLAZA 5.0)

Protein homeostasis > ubiquitin-proteasome system > ubiquitin-fold protein conjugation > Cullin-based ubiquitylation complexes > CUL4-DDB1 E3 ubiquitin ligase complexes > scaffold component CUL4 (3):
- LOC112280135 (cullin-4)
- LOC112281185 (cullin-4)
- LOC112289963 (cullin-4)

Protein homeostasis > ubiquitin-proteasome system > ubiquitin-fold protein conjugation > Cullin-based ubiquitylation complexes > CUL4-DDB1 E3 ubiquitin ligase complexes > core adapter component DDB1 (2):
- LOC112286784 (DNA damage-binding protein 1)
- LOC112292408 (DNA damage-binding protein 1a)

Protein homeostasis > ubiquitin-proteasome system > ubiquitin-fold protein conjugation > Cullin-based ubiquitylation complexes > CUL4-DDB1 E3 ubiquitin ligase complexes > COP10-DET1 module (5):
- LOC112288606 (light-mediated development protein DET1)
- LOC112275948 (uncharacterized LOC112275948)
- LOC112276940 (uncharacterized LOC112276940)
- LOC112274312 (light-mediated development protein DET1)
- LOC112296060 (light-mediated development protein DET1)

Protein homeostasis > ubiquitin-proteasome system > ubiquitin-fold protein conjugation > Cullin-based ubiquitylation complexes > CUL4-DDB1 E3 ubiquitin ligase complexes > substrate adaptor activities (16):
- LOC112292438 (protein ALTERED SEED GERMINATION 2)
- LOC112279907 (uncharacterized LOC112279907)
- Pp3c7_14320
- LOC112294630 (uncharacterized LOC112294630)
- LOC112276316 (protein SPA1-RELATED 3)
- LOC112283291 (protein SPA1-RELATED 4)
- LOC112288738 (E3 ubiquitin-protein ligase COP1)
- LOC112291642 (uncharacterized LOC112291642)
- LOC112280239 (E3 ubiquitin-protein ligase COP1)
- LOC112284052 (E3 ubiquitin-protein ligase COP1)
- LOC112282983 (E3 ubiquitin-protein ligase COP1)
- LOC112275915 (uncharacterized LOC112275915)
- LOC112290861 (E3 ubiquitin-protein ligase COP1)
- LOC112280174 (E3 ubiquitin-protein ligase COP1)
- LOC112293674 (E3 ubiquitin-protein ligase COP1)
- LOC112275935 (E3 ubiquitin-protein ligase COP1)

Identifier: 19.2.2.8.3
Parent bin: Protein homeostasis > ubiquitin-proteasome system > ubiquitin-fold protein conjugation > Cullin-based ubiquitylation complexes
Child terms with annotated genes: Protein homeostasis > ubiquitin-proteasome system > ubiquitin-fold protein conjugation > Cullin-based ubiquitylation complexes > CUL4-DDB1 E3 ubiquitin ligase complexes > scaffold component CUL4 (3); Protein homeostasis > ubiquitin-proteasome system > ubiquitin-fold protein conjugation > Cullin-based ubiquitylation complexes > CUL4-DDB1 E3 ubiquitin ligase complexes > core adapter component DDB1 (2); Protein homeostasis > ubiquitin-proteasome system > ubiquitin-fold protein conjugation > Cullin-based ubiquitylation complexes > CUL4-DDB1 E3 ubiquitin ligase complexes > COP10-DET1 module (5); Protein homeostasis > ubiquitin-proteasome system > ubiquitin-fold protein conjugation > Cullin-based ubiquitylation complexes > CUL4-DDB1 E3 ubiquitin ligase complexes > substrate adaptor activities (16)
